A KEGG organism pathway
Organism: Quercus suber (cork oak) (Eukaryotes > Plants > Eudicots > Beech family)
The steps and any description are KEGG's general ones. This genome's genes are matched to them by orthology.

Reaction sequence 1
(1) sn-Glycerol 3-phosphate => 1-Acyl-sn-glycerol 3-phosphate. sn-Glycerol 3-phosphate + Acyl-CoA <=> 1-Acyl-sn-glycerol 3-phosphate + CoA (R00851, EC 2.3.1.15). Catalysed by glycerol-3-phosphate O-acyltransferase: 112012098; glycerol-3-phosphate O-acyltransferase 3/4: 112026237, 112031054; glycerol-3-phosphate acyltransferase: 112010503, 111990154, 112038712, 112028279, 111983156, 112023738, 112034580.
(2) 1-Acyl-sn-glycerol 3-phosphate => Phosphatidate. Phosphatidate + CoA <=> 1-Acyl-sn-glycerol 3-phosphate + Acyl-CoA (R02241, EC 2.3.1.51). Catalysed by 1-acyl-sn-glycerol-3-phosphate acyltransferase: 112024249; lysocardiolipin and lysophospholipid acyltransferase: 112011983, 112032485; lysophospholipid acyltransferase: 112003835; lysophosphatidic acid acyltransferase / lysophosphatidylinositol acyltransferase: 112010333, 112003407; TAG lipase / steryl ester hydrolase / phospholipase A2 / LPA acyltransferase: 112030236.
(3) Phosphatidate => 1,2-Diacyl-sn-glycerol. Phosphatidate + H2O <=> 1,2-Diacyl-sn-glycerol + Orthophosphate (R02239, EC 3.1.3.4). Catalysed by phosphatidate phosphatase LPIN: 112017540, 112006087; diacylglycerol diphosphate phosphatase / phosphatidate phosphatase: 111988044, 111997727, 111987798, 111997753, 111997756, 112002342.
(4) 1,2-Diacyl-sn-glycerol => Triacylglycerol. Triacylglycerol + CoA <=> 1,2-Diacyl-sn-glycerol + Acyl-CoA (R02251, EC 2.3.1.20). Catalysed by diacylglycerol O-acyltransferase 1: 112002203; diacylglycerol O-acyltransferase 2, plant: 112038844; diacylglycerol O-acyltransferase 3, plant: 111996708; diacylglycerol/phytol O-acyltransferase: 111991020, 111989160, 111989161.

Reaction sequence 2
(1) Triacylglycerol => 1,2-Diacyl-sn-glycerol. Triacylglycerol + H2O <=> 1,2-Diacyl-sn-glycerol + Fatty acid (R02250, EC 3.1.1.3). Catalysed by TAG lipase / steryl ester hydrolase / phospholipase A2 / LPA acyltransferase: 112030236.
(2) 1,2-Diacyl-sn-glycerol => 1-Acylglycerol. 1,2-Diacyl-sn-glycerol + H2O <=> 1-Acylglycerol + Fatty acid (R02687, EC 3.1.1.3). Catalysed by TAG lipase / steryl ester hydrolase / phospholipase A2 / LPA acyltransferase: 112030236.
(3) 1-Acylglycerol => Glycerol. 1-Acylglycerol + H2O <=> Glycerol + Fatty acid (R01351, EC 3.1.1.23). Catalysed by acylglycerol lipase: 112040702, 112006091, 112029323, 112029324.

Reaction sequence 3
(1) D-Glucose 1-phosphate => UDP-glucose. UTP + D-Glucose 1-phosphate <=> Diphosphate + UDP-glucose (R00289, EC 2.7.7.9). Catalysed by UTP---glucose-1-phosphate uridylyltransferase: 112015543.
(2) UDP-glucose => UDP-6-sulfoquinovose. UDP-glucose + Sulfite <=> UDP-6-sulfoquinovose + H2O (R05775, EC 3.13.1.1). Catalysed by UDP-sulfoquinovose synthase: 112016380.
(3) UDP-6-sulfoquinovose + 1,2-Diacyl-sn-glycerol => Sulfoquinovosyldiacylglycerol. UDP-6-sulfoquinovose + 1,2-Diacyl-sn-glycerol <=> Sulfoquinovosyldiacylglycerol + UDP (R06867). Catalysed by sulfoquinovosyltransferase: 112021134, 112031016.

Further reactions
sn-Glycerol 3-phosphate => Glycerol. sn-Glycerol 3-phosphate + H2O <=> Glycerol + Orthophosphate (R00841, EC 3.1.3.21). Catalysed by (DL)-glycerol-3-phosphatase: 112025322.
Glycerol => sn-Glycerol 3-phosphate. ATP + Glycerol <=> ADP + sn-Glycerol 3-phosphate (R00847, EC 2.7.1.30). Catalysed by glycerol kinase: 111988387, 111988391.
1,2-Diacyl-sn-glycerol => Phosphatidate. ATP + 1,2-Diacyl-sn-glycerol <=> ADP + Phosphatidate (R02240, EC 2.7.1.107). Catalysed by diacylglycerol kinase (ATP): 112039736, 112004695, 112019046, 112022893, 112004092.
1,2-Diacyl-3-beta-D-galactosyl-sn-glycerol => Digalactosyl-diacylglycerol. 1,2-Diacyl-3-beta-D-galactosyl-sn-glycerol + UDP-alpha-D-galactose <=> Digalactosyl-diacylglycerol + UDP (R04469, EC 2.4.1.241). Catalysed by digalactosyldiacylglycerol synthase: 112019570, 111993783.
Digalactosyl-diacylglycerol => 1,2-Diacyl-3-beta-D-galactosyl-sn-glycerol. Digalactosyl-diacylglycerol + H2O <=> 1,2-Diacyl-3-beta-D-galactosyl-sn-glycerol + D-Galactose (R04470, EC 3.2.1.22). Catalysed by alpha-galactosidase: 111998944, 111985094, 112028760, 112022569, 112023047.
1,2-Diacyl-3-beta-D-galactosyl-sn-glycerol => 1,2-Diacyl-3-O-[beta-D-galactosyl-(1->6)-beta-D-galactosyl]-sn-glycerol. 2 1,2-Diacyl-3-beta-D-galactosyl-sn-glycerol <=> 1,2-Diacyl-3-O-[beta-D-galactosyl-(1->6)-beta-D-galactosyl]-sn-glycerol + 1,2-Diacyl-sn-glycerol (R04472, EC 2.4.1.184). Catalysed by galactolipid galactosyltransferase: 112036037.
1,2-Diacyl-sn-glycerol => 1,2-Diacyl-3-beta-D-galactosyl-sn-glycerol. UDP-alpha-D-galactose + 1,2-Diacyl-sn-glycerol <=> UDP + 1,2-Diacyl-3-beta-D-galactosyl-sn-glycerol (R02691, EC 2.4.1.46). Catalysed by 1,2-diacylglycerol 3-beta-galactosyltransferase: 111986418, 111998614, 112024357.
1,2-Diacyl-sn-glycerol => Triacylglycerol. Phospholipid + 1,2-Diacyl-sn-glycerol <=> Lysophospholipid + Triacylglycerol (R05333, EC 2.3.1.158). Catalysed by phospholipid:diacylglycerol acyltransferase: 112012906, 112023522.
D-Glyceraldehyde <=> D-Glycerate. D-Glyceraldehyde + NAD+ + H2O <=> D-Glycerate + NADH + H+ (R01752, EC 1.2.1.3). Catalysed by aldehyde dehydrogenase (NAD+): 112001970, 112020173, 112010329, 112010330, 112010331, 112010332, 111992689, 112015198, 112015204, 112015217, 112029378, 112019927, 112035691, 112039267; aldehyde dehydrogenase family 7 member A1: 111996661.
D-Glycerate => 3-Phospho-D-glycerate. ATP + D-Glycerate <=> ADP + 3-Phospho-D-glycerate (R01514, EC 2.7.1.31). Catalysed by D-glycerate 3-kinase: 112027124.
Glycerol <=> D-Glyceraldehyde. Glycerol + NADP+ <=> D-Glyceraldehyde + NADPH + H+ (R01041, EC 1.1.1.2). Catalysed by alcohol dehydrogenase (NADP+): 111991525, 112024098, 112024105, 112024111, 112024114, 112024148, 112035300.

The pathway described above: Glycerolipid metabolism - Quercus suber (cork oak)
KEGG pathway qsu00561
Class: Metabolism > Lipid metabolism

Modules complete in this genome
Acylglycerol degradation (M00098)
Triacylglycerol biosynthesis (M00089)
Sulfoquinovosyldiacylglycerol (SQDG) biosynthesis, glucose-1P => SQDG (M01048)
